Transport reactions in Macaca fascicularis (part 3 of 18)
Subsystem of 9541 (GEMsforTrophicLevels), a genome-scale metabolic model of Macaca fascicularis. It holds 4001 reactions and 575 genes.

reaction | equation | compartment | EC | gene rule | PMID
3-dehydro-lithocholic acid transport via bicarbonate countertransport | HCO3- [cytosol] + 3-dehydro-Lithocholate [extracellular] <-> HCO3- [extracellular] + 3-dehydro-Lithocholate [cytosol] | several | - | SLC51A or SLC51B or SLCO1B3 | 25210150, 26579438
3-dehydro-lithocholic acid ABC bile acid transporter | ATP [cytosol] + H2O [cytosol] + 3-dehydro-Lithocholate [cytosol] -> ADP [cytosol] + H+ [cytosol] + Pi [cytosol] + 3-dehydro-Lithocholate [extracellular] | several | - | ABCB11 or ABCC3 or ABCC2 | 25210150, 26579438
3-dehydro-lithocholic acid transport via sodium cotransport | 2 Na+ [extracellular] + 3-dehydro-Lithocholate [extracellular] -> 2 Na+ [cytosol] + 3-dehydro-Lithocholate [cytosol] | several | - | SLC10A1 or SLC10A2 | 25210150, 26579438
7-Dehydrochenodeoxycholic acid transport via bicarbonate countertransport | HCO3- [cytosol] + 7-Dehydrochenodeoxycholic acid; 7oxo-3alpha-hydroxy-5beta-cholan-24-oic acid [extracellular] <-> HCO3- [extracellular] + 7-Dehydrochenodeoxycholic acid; 7oxo-3alpha-hydroxy-5beta-cholan-24-oic acid [cytosol] | several | - | SLC51A or SLC51B or SLCO1B3 | 25210150, 26579438
7-Dehydrochenodeoxycholic acid ABC bile acid transporter | ATP [cytosol] + H2O [cytosol] + 7-Dehydrochenodeoxycholic acid; 7oxo-3alpha-hydroxy-5beta-cholan-24-oic acid [cytosol] -> ADP [cytosol] + H+ [cytosol] + Pi [cytosol] + 7-Dehydrochenodeoxycholic acid; 7oxo-3alpha-hydroxy-5beta-cholan-24-oic acid [extracellular] | several | - | ABCB11 or ABCC3 or ABCC4 or ABCC2 | 25210150, 26579438, 23506869
7-Dehydrochenodeoxycholic acid transport via sodium cotransport | 2 Na+ [extracellular] + 7-Dehydrochenodeoxycholic acid; 7oxo-3alpha-hydroxy-5beta-cholan-24-oic acid [extracellular] -> 2 Na+ [cytosol] + 7-Dehydrochenodeoxycholic acid; 7oxo-3alpha-hydroxy-5beta-cholan-24-oic acid [cytosol] | several | - | SLC10A1 or SLC10A2 | 25210150, 26579438
7-Dehydrocholic acid transport via bicarbonate countertransport | HCO3- [cytosol] + 7-Dehydrocholic acid; 7-Oxodeoxycholic acid; 7oxo-3alpha,12alpha-Dihydroxy-5beta-cholan-24-oic acid [extracellular] <-> HCO3- [extracellular] + 7-Dehydrocholic acid; 7-Oxodeoxycholic acid; 7oxo-3alpha,12alpha-Dihydroxy-5beta-cholan-24-oic acid [cytosol] | several | - | SLC51A or SLC51B or SLCO1B3 | 25210150, 26579438
7-Dehydrocholic acid ABC bile acid transporter | ATP [cytosol] + H2O [cytosol] + 7-Dehydrocholic acid; 7-Oxodeoxycholic acid; 7oxo-3alpha,12alpha-Dihydroxy-5beta-cholan-24-oic acid [cytosol] -> ADP [cytosol] + H+ [cytosol] + Pi [cytosol] + 7-Dehydrocholic acid; 7-Oxodeoxycholic acid; 7oxo-3alpha,12alpha-Dihydroxy-5beta-cholan-24-oic acid [extracellular] | several | - | ABCB11 or ABCC3 or ABCC4 or ABCC2 | 25210150, 26579438, 23506869
7-Dehydrocholic acid transport via sodium cotransport | 2 Na+ [extracellular] + 7-Dehydrocholic acid; 7-Oxodeoxycholic acid; 7oxo-3alpha,12alpha-Dihydroxy-5beta-cholan-24-oic acid [extracellular] -> 2 Na+ [cytosol] + 7-Dehydrocholic acid; 7-Oxodeoxycholic acid; 7oxo-3alpha,12alpha-Dihydroxy-5beta-cholan-24-oic acid [cytosol] | several | - | SLC10A1 or SLC10A2 | 25210150, 26579438
Cholic acid 3-sulfate transport via bicarbonate countertransport | HCO3- [cytosol] + Cholic acid 3-sulfate [extracellular] <-> HCO3- [extracellular] + Cholic acid 3-sulfate [cytosol] | several | - | SLCO1B3 | 19131563
Cholic acid 3-sulfate ABC bile acid transporter | ATP [cytosol] + H2O [cytosol] + Cholic acid 3-sulfate [cytosol] -> ADP [cytosol] + H+ [cytosol] + Pi [cytosol] + Cholic acid 3-sulfate [extracellular] | several | - | ABCC3 or ABCC4 or ABCC2 | 19131563, 25210150
Chenodeoxycholic acid 3-sulfate transport via bicarbonate countertransport | HCO3- [cytosol] + sulfochenodeoxycholate [extracellular] <-> HCO3- [extracellular] + sulfochenodeoxycholate [cytosol] | several | - | SLCO1B3 | 19131563
Coprostanol transport via bicarbonate countertransport | HCO3- [cytosol] + Coprostanol [extracellular] <-> HCO3- [extracellular] + Coprostanol [cytosol] | several | - | SLC51A or SLC51B or SLCO1B3 | 25210150, 26579438
Coprostanol ABC bile acid transporter | ATP [cytosol] + H2O [cytosol] + Coprostanol [cytosol] -> ADP [cytosol] + H+ [cytosol] + Pi [cytosol] + Coprostanol [extracellular] | several | - | ABCB11 or ABCC3 or ABCC4 or ABCC2 | 25210150, 26579438, 23506869
Coprostanol transport via sodium cotransport | 2 Na+ [extracellular] + Coprostanol [extracellular] -> 2 Na+ [cytosol] + Coprostanol [cytosol] | several | - | SLC10A1 or SLC10A2 | 25210150, 26579438
Deoxycholic acid 3-sulfate transport via bicarbonate countertransport | HCO3- [cytosol] + Deoxycholic acid 3-sulfate [extracellular] <-> HCO3- [extracellular] + Deoxycholic acid 3-sulfate [cytosol] | several | - | SLCO1B3 | 19131563
Deoxycholic acid 3-sulfate ABC bile acid transporter | ATP [cytosol] + H2O [cytosol] + Deoxycholic acid 3-sulfate [cytosol] -> ADP [cytosol] + H+ [cytosol] + Pi [cytosol] + Deoxycholic acid 3-sulfate [extracellular] | several | - | ABCC3 or ABCC4 or ABCC2 | 19131563, 25210150
Glycocholic acid 3-sulfate transport via bicarbonate countertransport | HCO3- [cytosol] + Glycocholic acid 3-sulfate [extracellular] <-> HCO3- [extracellular] + Glycocholic acid 3-sulfate [cytosol] | several | - | SLCO1B3 | 19131563
Glycocholic acid 3-sulfate ABC bile acid transporter | ATP [cytosol] + H2O [cytosol] + Glycocholic acid 3-sulfate [cytosol] -> ADP [cytosol] + H+ [cytosol] + Pi [cytosol] + Glycocholic acid 3-sulfate [extracellular] | several | - | ABCC3 or ABCC4 or ABCC2 | 19131563, 25210150
Glycochenodeoxycholic acid 3-sulfate via bicarbonate countertransport | HCO3- [cytosol] + Glycochenodeoxycholic acid 3-sulfate [extracellular] <-> HCO3- [extracellular] + Glycochenodeoxycholic acid 3-sulfate [cytosol] | several | - | SLCO1B3 | 19131563
Glycochenodeoxycholic acid 3-sulfate ABC bile acid transporter | ATP [cytosol] + H2O [cytosol] + Glycochenodeoxycholic acid 3-sulfate [cytosol] -> ADP [cytosol] + H+ [cytosol] + Pi [cytosol] + Glycochenodeoxycholic acid 3-sulfate [extracellular] | several | - | ABCC3 or ABCC4 or ABCC2 | 19131563, 25210150
Glycodeoxycholic acid 3-sulfate via bicarbonate countertransport | HCO3- [cytosol] + Glycodeoxycholic acid 3-sulfate [extracellular] <-> HCO3- [extracellular] + Glycodeoxycholic acid 3-sulfate [cytosol] | several | - | SLCO1B3 | 19131563
Glycodeoxycholic acid 3-sulfate ABC bile acid transporter | ATP [cytosol] + H2O [cytosol] + Glycodeoxycholic acid 3-sulfate [cytosol] -> ADP [cytosol] + H+ [cytosol] + Pi [cytosol] + Glycodeoxycholic acid 3-sulfate [extracellular] | several | - | ABCC3 or ABCC4 or ABCC2 | 19131563, 25210150
Glycoursodeoxycholic acid 3-sulfate via bicarbonate countertransport | HCO3- [cytosol] + Glycoursodeoxycholic acid 3-sulfate [extracellular] <-> HCO3- [extracellular] + Glycoursodeoxycholic acid 3-sulfate [cytosol] | several | - | SLCO1B3 | 19131563
Glycoursodeoxycholic acid 3-sulfate ABC bile acid transporter | ATP [cytosol] + H2O [cytosol] + Glycoursodeoxycholic acid 3-sulfate [cytosol] -> ADP [cytosol] + H+ [cytosol] + Pi [cytosol] + Glycoursodeoxycholic acid 3-sulfate [extracellular] | several | - | ABCC3 or ABCC4 or ABCC2 | 19131563, 25210150
hyocholic acid transport via bicarbonate countertransport | HCO3- [cytosol] + Hyocholic acid; gamma-Muricholate [extracellular] <-> HCO3- [extracellular] + Hyocholic acid; gamma-Muricholate [cytosol] | several | - | SLC51A or SLC51B or SLCO1B3 | 25210150, 26579438
hyocholic acid ABC bile acid transporter | ATP [cytosol] + H2O [cytosol] + Hyocholic acid; gamma-Muricholate [cytosol] -> ADP [cytosol] + H+ [cytosol] + Pi [cytosol] + Hyocholic acid; gamma-Muricholate [extracellular] | several | - | ABCB11 or ABCC3 or ABCC2 | 25210150, 26579438
hyocholic acid transport via sodium cotransport | 2 Na+ [extracellular] + Hyocholic acid; gamma-Muricholate [extracellular] -> 2 Na+ [cytosol] + Hyocholic acid; gamma-Muricholate [cytosol] | several | - | SLC10A1 or SLC10A2 | 25210150, 26579438
Bile salt transport (hyocholic acid) | Hyocholic acid; gamma-Muricholate [cytosol] <-> Hyocholic acid; gamma-Muricholate [endoplasmic reticulum] | several | - | - | 15975683
Isochenodeoxycholic acid transport via bicarbonate countertransport | HCO3- [cytosol] + Isochenodeoxycholic acid; 3beta,7alpha-Dihydroxy-5beta-cholanic acid [extracellular] <-> HCO3- [extracellular] + Isochenodeoxycholic acid; 3beta,7alpha-Dihydroxy-5beta-cholanic acid [cytosol] | several | - | SLC51A or SLC51B or SLCO1B3 | 25210150, 26579438
Isochenodeoxycholic acid ABC bile acid transporter | ATP [cytosol] + H2O [cytosol] + Isochenodeoxycholic acid; 3beta,7alpha-Dihydroxy-5beta-cholanic acid [cytosol] -> ADP [cytosol] + H+ [cytosol] + Pi [cytosol] + Isochenodeoxycholic acid; 3beta,7alpha-Dihydroxy-5beta-cholanic acid [extracellular] | several | - | ABCB11 or ABCC3 or ABCC4 or ABCC2 | 25210150, 26579438, 23506869
Isochenodeoxycholic acid transport via sodium cotransport | 2 Na+ [extracellular] + Isochenodeoxycholic acid; 3beta,7alpha-Dihydroxy-5beta-cholanic acid [extracellular] -> 2 Na+ [cytosol] + Isochenodeoxycholic acid; 3beta,7alpha-Dihydroxy-5beta-cholanic acid [cytosol] | several | - | SLC10A1 or SLC10A2 | 25210150, 26579438
Isocholic acid transport via bicarbonate countertransport | HCO3- [cytosol] + Isochenodeoxycholic acid; 3beta,7alpha,12alpha-Trihydroxy-5beta-cholanic acid [extracellular] <-> HCO3- [extracellular] + Isochenodeoxycholic acid; 3beta,7alpha,12alpha-Trihydroxy-5beta-cholanic acid [cytosol] | several | - | SLC51A or SLC51B or SLCO1B3 | 25210150, 26579438
Isocholic acid ABC bile acid transporter | ATP [cytosol] + H2O [cytosol] + Isochenodeoxycholic acid; 3beta,7alpha,12alpha-Trihydroxy-5beta-cholanic acid [cytosol] -> ADP [cytosol] + H+ [cytosol] + Pi [cytosol] + Isochenodeoxycholic acid; 3beta,7alpha,12alpha-Trihydroxy-5beta-cholanic acid [extracellular] | several | - | ABCB11 or ABCC3 or ABCC4 or ABCC2 | 25210150, 26579438, 23506869
Isocholic acid transport via sodium cotransport | 2 Na+ [extracellular] + Isochenodeoxycholic acid; 3beta,7alpha,12alpha-Trihydroxy-5beta-cholanic acid [extracellular] -> 2 Na+ [cytosol] + Isochenodeoxycholic acid; 3beta,7alpha,12alpha-Trihydroxy-5beta-cholanic acid [cytosol] | several | - | SLC10A1 or SLC10A2 | 25210150, 26579438
Lithocholic acid 3-sulfate transport via bicarbonate countertransport | HCO3- [cytosol] + Lithocholic acid 3-sulfate [extracellular] <-> HCO3- [extracellular] + Lithocholic acid 3-sulfate [cytosol] | several | - | SLCO1B3 | 19131563
Lithocholic acid 3-sulfate ABC bile acid transporter | ATP [cytosol] + H2O [cytosol] + Lithocholic acid 3-sulfate [cytosol] -> ADP [cytosol] + H+ [cytosol] + Pi [cytosol] + Lithocholic acid 3-sulfate [extracellular] | several | - | ABCC3 or ABCC4 or ABCC2 | 19131563, 25210150
Taurocholic acid 3-sulfate transport via bicarbonate countertransport | HCO3- [cytosol] + Taurocholic acid 3-sulfate [extracellular] <-> HCO3- [extracellular] + Taurocholic acid 3-sulfate [cytosol] | several | - | SLCO1B3 | 19131563
Taurochenodeoxycholic acid 3-sulfate transport via bicarbonate countertransport | HCO3- [cytosol] + Taurochenodeoxycholic acid 3-sulfate [extracellular] <-> HCO3- [extracellular] + Taurochenodeoxycholic acid 3-sulfate [cytosol] | several | - | SLCO1B3 | 19131563
Taurodeoxycholic acid 3-sulfate transport via bicarbonate countertransport | HCO3- [cytosol] + Taurodeoxycholic acid 3-sulfate [extracellular] <-> HCO3- [extracellular] + Taurodeoxycholic acid 3-sulfate [cytosol] | several | - | SLCO1B3 | 19131563
taurohyocholic acid transport via bicarbonate countertransport | HCO3- [cytosol] + Taurohyocholic acid; N-(3alpha,6alpha,7alpha-Trihydroxy-5beta-cholan-24-oyl)taurine [extracellular] <-> HCO3- [extracellular] + Taurohyocholic acid; N-(3alpha,6alpha,7alpha-Trihydroxy-5beta-cholan-24-oyl)taurine [cytosol] | several | - | SLC51A or SLC51B or SLCO1B3 | 25210150, 26579438
Tauroursodeoxycholic acid 3-sulfate transport via bicarbonate countertransport | HCO3- [cytosol] + Tauroursodeoxycholic acid 3-sulfate [extracellular] <-> HCO3- [extracellular] + Tauroursodeoxycholic acid 3-sulfate [cytosol] | several | - | SLCO1B3 | 19131563
Ursocholic acid transport via bicarbonate countertransport | HCO3- [cytosol] + Ursocholic acid; 3alpha,7beta,12alpha-Trihydroxy-5beta-cholan-24-oic acid; 3alpha,7beta,12alpha-Trihydroxy-5beta-cholanic acid; 7beta-Hydroxyisocholic acid; 7-Epicholic acid [extracellular] <-> HCO3- [extracellular] + Ursocholic acid; 3alpha,7beta,12alpha-Trihydroxy-5beta-cholan-24-oic acid; 3alpha,7beta,12alpha-Trihydroxy-5beta-cholanic acid; 7beta-Hydroxyisocholic acid; 7-Epicholic acid [cytosol] | several | - | SLC51A or SLC51B or SLCO1B3 | 25210150, 26579438
Ursodeoxycholic acid 3-sulfate transport via bicarbonate countertransport | HCO3- [cytosol] + Ursodeoxycholic acid 3-sulfate [extracellular] <-> HCO3- [extracellular] + Ursodeoxycholic acid 3-sulfate [cytosol] | several | - | SLCO1B3 | 19131563
Ursodeoxycholic acid transport via bicarbonate countertransport | HCO3- [cytosol] + ursodeoxycholate [extracellular] <-> HCO3- [extracellular] + ursodeoxycholate [cytosol] | several | - | SLC51A or SLC51B or SLCO1B3 | 25210150, 26579438
Transport of Bile Acid, Ursodeoxycholate, Active Transport | ATP [cytosol] + H2O [cytosol] + ursodeoxycholate [cytosol] -> ADP [cytosol] + H+ [cytosol] + Pi [cytosol] + ursodeoxycholate [extracellular] | several | - | ABCB11 or ABCC3 or ABCC4 or ABCC2 | 19498215
Ursodeoxycholic acid transport via sodium cotransport | 2 Na+ [extracellular] + ursodeoxycholate [extracellular] -> 2 Na+ [cytosol] + ursodeoxycholate [cytosol] | several | - | SLC10A1 or SLC10A2 | 25210150, 26579438
Ursodeoxycholic acid 3-sulfate ABC bile acid transporter | ATP [cytosol] + H2O [cytosol] + Ursodeoxycholic acid 3-sulfate [cytosol] -> ADP [cytosol] + H+ [cytosol] + Pi [cytosol] + Ursodeoxycholic acid 3-sulfate [extracellular] | several | - | ABCC3 or ABCC4 or ABCC2 | 19131563, 25210150
Ursocholic acid ABC bile acid transporter | ATP [cytosol] + H2O [cytosol] + Ursocholic acid; 3alpha,7beta,12alpha-Trihydroxy-5beta-cholan-24-oic acid; 3alpha,7beta,12alpha-Trihydroxy-5beta-cholanic acid; 7beta-Hydroxyisocholic acid; 7-Epicholic acid [cytosol] -> ADP [cytosol] + H+ [cytosol] + Pi [cytosol] + Ursocholic acid; 3alpha,7beta,12alpha-Trihydroxy-5beta-cholan-24-oic acid; 3alpha,7beta,12alpha-Trihydroxy-5beta-cholanic acid; 7beta-Hydroxyisocholic acid; 7-Epicholic acid [extracellular] | several | - | ABCB11 or ABCC3 or ABCC4 or ABCC2 | 25210150, 26579438, 23506869
Ursocholic acid transport via sodium cotransport | 2 Na+ [extracellular] + Ursocholic acid; 3alpha,7beta,12alpha-Trihydroxy-5beta-cholan-24-oic acid; 3alpha,7beta,12alpha-Trihydroxy-5beta-cholanic acid; 7beta-Hydroxyisocholic acid; 7-Epicholic acid [extracellular] -> 2 Na+ [cytosol] + Ursocholic acid; 3alpha,7beta,12alpha-Trihydroxy-5beta-cholan-24-oic acid; 3alpha,7beta,12alpha-Trihydroxy-5beta-cholanic acid; 7beta-Hydroxyisocholic acid; 7-Epicholic acid [cytosol] | several | - | SLC10A1 or SLC10A2 | 25210150, 26579438
Tauroursodeoxycholic acid 3-sulfate ABC bile acid transporter | ATP [cytosol] + H2O [cytosol] + Tauroursodeoxycholic acid 3-sulfate [cytosol] -> ADP [cytosol] + H+ [cytosol] + Pi [cytosol] + Tauroursodeoxycholic acid 3-sulfate [extracellular] | several | - | ABCC3 or ABCC4 or ABCC2 | 19131563, 25210150
taurohyocholic acid ABC bile acid transporter | ATP [cytosol] + H2O [cytosol] + Taurohyocholic acid; N-(3alpha,6alpha,7alpha-Trihydroxy-5beta-cholan-24-oyl)taurine [cytosol] -> ADP [cytosol] + H+ [cytosol] + Pi [cytosol] + Taurohyocholic acid; N-(3alpha,6alpha,7alpha-Trihydroxy-5beta-cholan-24-oyl)taurine [extracellular] | several | - | ABCB11 or ABCC3 or ABCC2 | 25210150, 26579438
taurohyocholic acid transport via sodium cotransport | 2 Na+ [extracellular] + Taurohyocholic acid; N-(3alpha,6alpha,7alpha-Trihydroxy-5beta-cholan-24-oyl)taurine [extracellular] -> 2 Na+ [cytosol] + Taurohyocholic acid; N-(3alpha,6alpha,7alpha-Trihydroxy-5beta-cholan-24-oyl)taurine [cytosol] | several | - | SLC10A1 or SLC10A2 | 25210150, 26579438
Taurodeoxycholic acid 3-sulfate ABC bile acid transporter | ATP [cytosol] + H2O [cytosol] + Taurodeoxycholic acid 3-sulfate [cytosol] -> ADP [cytosol] + H+ [cytosol] + Pi [cytosol] + Taurodeoxycholic acid 3-sulfate [extracellular] | several | - | ABCC3 or ABCC4 or ABCC2 | 19131563, 25210150
Taurochenodeoxycholic acid 3-sulfate ABC bile acid transporter | ATP [cytosol] + H2O [cytosol] + Taurochenodeoxycholic acid 3-sulfate [cytosol] -> ADP [cytosol] + H+ [cytosol] + Pi [cytosol] + Taurochenodeoxycholic acid 3-sulfate [extracellular] | several | - | ABCC3 or ABCC4 or ABCC2 | 19131563, 25210150
Taurocholic acid 3-sulfate ABC bile acid transporter | ATP [cytosol] + H2O [cytosol] + Taurocholic acid 3-sulfate [cytosol] -> ADP [cytosol] + H+ [cytosol] + Pi [cytosol] + Taurocholic acid 3-sulfate [extracellular] | several | - | ABCC3 or ABCC4 or ABCC2 | 19131563, 25210150
Transport of Bile Acid, Sulfochenodeoxycholate, Active Transport | ATP [cytosol] + H2O [cytosol] + sulfochenodeoxycholate [cytosol] -> ADP [cytosol] + H+ [cytosol] + Pi [cytosol] + sulfochenodeoxycholate [extracellular] | several | - | ABCC3 or ABCC4 or ABCC2 | 19498215
HMR_5439 | 2 Na+ [extracellular] + sulfochenodeoxycholate [extracellular] -> 2 Na+ [cytosol] + sulfochenodeoxycholate [cytosol] | several | - | SLC10A1 or SLC10A2 | 11076396, 11819755, 17404808, 6384004
HMR_6096 | HCO3- [cytosol] + thyroxine [extracellular] -> HCO3- [extracellular] + thyroxine [cytosol] | several | - | SLCO1C1 or SLCO1A2 or SLCO4A1 | -
HMR_6055 | thyroxine [cytosol] <-> thyroxine [extracellular] | several | - | SLCO1C1 or SLC16A2 or SLCO3A1 or SLCO4A1 | 12883891, 12856180, 11023036, 1554704, 18021224, 4553030, 793184, 8725559, 8781017, 12739169
HMR_6098 | HCO3- [cytosol] + triiodothyronine [extracellular] -> HCO3- [extracellular] + triiodothyronine [cytosol] | several | - | SLCO1C1 or SLCO1B3 or SLCO1A2 or SLCO4A1 | -
HMR_6056 | triiodothyronine [cytosol] <-> triiodothyronine [extracellular] | several | - | SLC16A2 | 12883891, 12856180, 11023036, 1554704, 18021224, 4553030, 793184, 8725559, 8781017, 12739169
HMR_6797 | triiodothyronine [cytosol] <-> triiodothyronine [endoplasmic reticulum] | several | - | - | -
HMR_6101 | HCO3- [cytosol] + prostaglandin E2 [extracellular] -> HCO3- [extracellular] + prostaglandin E2 [cytosol] | several | - | SLCO3A1 or SLCO1A2 or SLCO4A1 or SLCO2A1 | -
HMR_8935 | ATP [cytosol] + H2O [cytosol] + prostaglandin E2 [cytosol] -> ADP [cytosol] + H+ [cytosol] + Pi [cytosol] + prostaglandin E2 [extracellular] | several | - | ABCC4 | -
HMR_6246 | prostaglandin E2 [extracellular] -> prostaglandin E2 [cytosol] | several | - | SLC22A3 or SLC22A2 or SLC22A1 or SLCO3A1 or SLCO2A1 | 12883891, 12856180, 11023036, 1554704, 18021224, 4553030, 793184, 8725559, 8781017, 12739169
Transport of Prostaglandin E2, Endoplasmatic Reticulum | prostaglandin E2 [endoplasmic reticulum] <-> prostaglandin E2 [cytosol] | several | 6.2.1.2 | - | -
Transport of Prostaglandin E2, Mitochondrial | prostaglandin E2 [mitochondria] <-> prostaglandin E2 [cytosol] | several | - | - | -
HMR_6129 | estrone 3-sulfate [extracellular] + HCO3- [cytosol] -> estrone 3-sulfate [cytosol] + HCO3- [extracellular] | several | - | SLCO1C1 or SLCO3A1 or SLCO1B3 or SLCO1A2 or SLCO4A1 or SLCO2B1 | -
HMR 7944 | estrone 3-sulfate [cytosol] <-> estrone 3-sulfate [endoplasmic reticulum] | several | - | - | -
Estrone-Sulphate Transport by ABCa11 | ATP [cytosol] + estrone 3-sulfate [cytosol] + H2O [cytosol] -> ADP [cytosol] + estrone 3-sulfate [extracellular] + H+ [cytosol] + Pi [cytosol] | several | - | ABCC11 | -
HMR_6248 | estrone 3-sulfate [extracellular] -> estrone 3-sulfate [cytosol] | several | - | SLCO2B1 | 12883891, 12856180, 11023036, 1554704, 18021224, 4553030, 793184, 8725559, 8781017, 12739169
HMR_7946 | estrone 3-sulfate [extracellular] + 2 Na+ [extracellular] -> estrone 3-sulfate [cytosol] + 2 Na+ [cytosol] | several | - | SLC10A1 or SLC10A2 | -
Estrone-Sulphate Transport by ABCa8 | ATP [cytosol] + estrone 3-sulfate [extracellular] + H2O [cytosol] -> ADP [cytosol] + estrone 3-sulfate [cytosol] + H+ [cytosol] + Pi [cytosol] | several | - | ABCA8 | -
HMR_6525 | chloride [extracellular] + HCO3- [cytosol] -> chloride [cytosol] + HCO3- [extracellular] | several | - | SLC4A3 or SLC4A2 or SLC4A9 or SLC4A1 or SLC26A3 or SLC26A4 or CELSR3 | -
HMR_6532 | 2 chloride [extracellular] + HCO3- [cytosol] -> 2 chloride [cytosol] + HCO3- [extracellular] | several | - | SLC4A10 or SLC26A6 or SLC4A8 | -
HMR_6534 | chloride [extracellular] + 2 HCO3- [cytosol] -> chloride [cytosol] + 2 HCO3- [extracellular] | several | - | SLC26A7 or SLC26A8 or SLC26A9 or SLC26A2 | -
HMR_7651 | estradiol-17beta 3-glucuronide [extracellular] + HCO3- [cytosol] -> estradiol-17beta 3-glucuronide [cytosol] + HCO3- [extracellular] | several | - | SLCO1C1 or SLCO1B3 or SLCO1A2 or SLCO4A1 | -
HMR_7650 | ATP [cytosol] + estradiol-17beta 3-glucuronide [cytosol] + H2O [cytosol] -> ADP [cytosol] + estradiol-17beta 3-glucuronide [extracellular] + H+ [cytosol] + Pi [cytosol] | several | - | ABCC4 | -
17Beta-Estradiol 3-Glucosiduronic Acid Transport by ABCa8 | ATP [cytosol] + estradiol-17beta 3-glucuronide [extracellular] + H2O [cytosol] -> ADP [cytosol] + estradiol-17beta 3-glucuronide [cytosol] + H+ [cytosol] + Pi [cytosol] | several | - | ABCA8 | -
HMR_7649 | estradiol-17beta 3-glucuronide [cytosol] <-> estradiol-17beta 3-glucuronide [endoplasmic reticulum] | several | - | SLCO1C1 or SLCO1B3 or SLCO1A2 or SLCO4A1 | -
HMR_7902 | 2 HCO3- [cytosol] + oxalate [extracellular] -> 2 HCO3- [extracellular] + oxalate [cytosol] | several | - | SLC26A3 or SLC26A2 | -
HMR_8736 | oxalate [cytosol] + 2 sulfate [extracellular] -> oxalate [extracellular] + 2 sulfate [cytosol] | several | - | SLC26A6 | -
HMR_1913 | 2 ATP [cytosol] + 2 H2O [cytosol] + sulfate [cytosol] -> 2 ADP [cytosol] + 2 H+ [cytosol] + 2 Pi [cytosol] + sulfate [extracellular] | several | - | - | 15297262
HMR_7699 | 2 Na+ [extracellular] + sulfate [extracellular] -> 2 Na+ [cytosol] + sulfate [cytosol] | several | - | SLC13A4 or SLC13A1 | -
HMR_6530 | chloride [extracellular] + 2 sulfate [cytosol] -> chloride [cytosol] + 2 sulfate [extracellular] | several | - | SLC26A6 | -
HMR_7700 | 3 Na+ [extracellular] + sulfate [extracellular] -> 3 Na+ [cytosol] + sulfate [cytosol] | several | - | SLC13A1 | -
HMR_7770 | sulfate [cytosol] <-> sulfate [lysosome] | several | - | - | -
HMR 9626 | sulfate [endoplasmic reticulum] <-> sulfate [cytosol] | several | - | - | -
Active Transport | ATP [cytosol] + H2O [cytosol] + sulfate [cytosol] -> ADP [cytosol] + H+ [cytosol] + Pi [cytosol] + sulfate [extracellular] | several | 4.1.3.6 | - | 15297262
HMR_9590 | 2 H+ [extracellular] + sulfate [extracellular] -> 2 H+ [cytosol] + sulfate [cytosol] | several | - | SLC26A2 | -
Transport of 5-Hydroxyindoleacetate | sulfate [cytosol] + 5-hydroxyindoleacetate [extracellular] <-> 5-hydroxyindoleacetate [cytosol] + sulfate [extracellular] | several | - | SLC4A1 | -
Transport of Quinolinic Acid | sulfate [cytosol] + quinolinate [extracellular] <-> quinolinate [cytosol] + sulfate [extracellular] | several | - | SLC22A6 | -
Transport of Methylmalonate, Antiport with Sulphate | methylmalonate [cytosol] + sulfate [extracellular] <-> sulfate [cytosol] + methylmalonate [extracellular] | several | - | - | 18213522
Transport of Methylmalonate, Antiport with Sulphite | methylmalonate [cytosol] + sulfite [extracellular] <-> sulfite [cytosol] + methylmalonate [extracellular] | several | - | - | 18213522
Transport of Methylmalonate, Antiport with Thio-Sulphate | methylmalonate [cytosol] + thiosulfate [extracellular] <-> thiosulfate [cytosol] + methylmalonate [extracellular] | several | - | - | 18213522
Transport of Methylmalonate, Antiport with Phsophate | methylmalonate [cytosol] + Pi [extracellular] <-> Pi [cytosol] + methylmalonate [extracellular] | several | - | - | 18213522
HMR 3951 | Na+ [cytosol] + sulfite [cytosol] <-> Na+ [extracellular] + sulfite [extracellular] | several | - | - | -
HMR_4184 | 2 ferricytochrome C [mitochondria] + H2O [cytosol] + sulfite [cytosol] -> 2 ferrocytochrome C [mitochondria] + 2 H+ [cytosol] + sulfate [cytosol] | several | 1.8.2.1 | SUOX | 17459792
HMR_8076 | 2 HCO3- [cytosol] + Na+ [cytosol] -> 2 HCO3- [extracellular] + Na+ [extracellular] | several | - | SLC4A7 or SLC4A4 or SLC4A9 or SLC4A5 | -
HMR_8077 | 3 HCO3- [cytosol] + Na+ [cytosol] -> 3 HCO3- [extracellular] + Na+ [extracellular] | several | - | SLC4A7 or SLC4A4 or SLC4A9 or SLC4A5 | -
HMR_8551 | HCO3- [cytosol] + leukotriene C4 [extracellular] -> HCO3- [extracellular] + leukotriene C4 [cytosol] | several | - | SLCO1B3 | -
HMR_1082 | leukotriene C4 [cytosol] -> leukotriene C4 [extracellular] | several | - | ABCC1 | 2753893, 10064732
Leukotriene Transport by ABCa8 | ATP [cytosol] + H2O [cytosol] + leukotriene C4 [extracellular] -> ADP [cytosol] + H+ [cytosol] + leukotriene C4 [cytosol] + Pi [cytosol] | several | - | ABCA8 | -
HMR_8632 | bilirubin-monoglucuronoside [extracellular] + HCO3- [cytosol] -> bilirubin-monoglucuronoside [cytosol] + HCO3- [extracellular] | several | - | SLCO1B3 | -
HMR_8633 | ATP [cytosol] + bilirubin-monoglucuronoside [cytosol] + H2O [cytosol] -> ADP [cytosol] + bilirubin-monoglucuronoside [extracellular] + H+ [cytosol] + Pi [cytosol] | several | - | ABCC1 | -
Glucuronidated Compound Transport | bilirubin-monoglucuronoside [cytosol] <-> bilirubin-monoglucuronoside [endoplasmic reticulum] | several | - | - | -
HMR 1897 | ATP [endoplasmic reticulum] + bilirubin-monoglucuronoside [endoplasmic reticulum] + H2O [endoplasmic reticulum] -> ADP [endoplasmic reticulum] + bilirubin-monoglucuronoside [extracellular] + H+ [endoplasmic reticulum] + Pi [endoplasmic reticulum] | several | - | ABCC1 or ABCC2 | 16983557, 16847695
HMR_8847 | dehydroepiandrosterone sulfate [extracellular] + HCO3- [cytosol] -> dehydroepiandrosterone sulfate [cytosol] + HCO3- [extracellular] | several | - | SLCO1B3 or SLCO1A2 or SLCO2B1 | -
HMR_7951 | dehydroepiandrosterone sulfate [cytosol] <-> dehydroepiandrosterone sulfate [endoplasmic reticulum] | several | - | - | -
Dhea Transport by ABCa11 | ATP [cytosol] + dehydroepiandrosterone sulfate [cytosol] + H2O [cytosol] -> ADP [cytosol] + dehydroepiandrosterone sulfate [extracellular] + H+ [cytosol] + Pi [cytosol] | several | - | ABCC11 | -
HMR_6249 | dehydroepiandrosterone sulfate [extracellular] -> dehydroepiandrosterone sulfate [cytosol] | several | - | ABCC11 or SLCO2B1 | 12883891, 12856180, 11023036, 1554704, 18021224, 4553030, 793184, 8725559, 8781017, 12739169
HMR_8879 | glycocholate [extracellular] + HCO3- [cytosol] -> glycocholate [cytosol] + HCO3- [extracellular] | several | - | SLCO1B3 or SLCO1A2 | -
HMR_1852 | glycocholate [cytosol] + lepidimoide [cytosol] <-> glycocholate [extracellular] + lepidimoide [extracellular] | several | - | SLC10A1 | 15975683
Bile Acid Intracellular Transport | glycocholate [extracellular] <-> glycocholate [cytosol] | several | 2.4.1.88 | - | -
Bile Acid Intracellular Transport | glycocholate [peroxisome] <-> glycocholate [cytosol] | several | - | - | -
HMR_1859 | glycochenodeoxycholate [cytosol] + lepidimoide [cytosol] <-> glycochenodeoxycholate [extracellular] + lepidimoide [extracellular] | several | - | - | -
Bile Acid Intracellular Transport | glycochenodeoxycholate [extracellular] <-> glycochenodeoxycholate [cytosol] | several | 1.14.19.1 | - | -
Bile Acid Intracellular Transport | glycochenodeoxycholate [peroxisome] <-> glycochenodeoxycholate [cytosol] | several | 1.14.19.1 | - | -
HMR_8932 | HCO3- [cytosol] + prostaglandin D2 [extracellular] -> HCO3- [extracellular] + prostaglandin D2 [cytosol] | several | - | SLCO2A1 | -
HMR 1331 | prostaglandin D2 [cytosol] <-> prostaglandin D2 [endoplasmic reticulum] | several | - | - | -
HMR_8933 | HCO3- [cytosol] + prostaglandin E1 [extracellular] -> HCO3- [extracellular] + prostaglandin E1 [cytosol] | several | - | SLCO2A1 | -
HMR_8934 | ATP [cytosol] + H2O [cytosol] + prostaglandin E1 [cytosol] -> ADP [cytosol] + H+ [cytosol] + Pi [cytosol] + prostaglandin E1 [extracellular] | several | - | ABCC4 | -
HMR_6268 | prostaglandin E1 [extracellular] -> prostaglandin E1 [cytosol] | several | - | SLCO3A1 or SLCO2A1 | 12883891, 12856180, 11023036, 1554704, 18021224, 4553030, 793184, 8725559, 8781017, 12739169
HMR_8936 | HCO3- [cytosol] + prostaglandin H2 [extracellular] -> HCO3- [extracellular] + prostaglandin H2 [cytosol] | several | - | SLCO2A1 | -
HMR 1311 | prostaglandin H2 [cytosol] <-> prostaglandin H2 [endoplasmic reticulum] | several | - | - | -
HMR_8937 | HCO3- [cytosol] + prostaglandin I2 [extracellular] -> HCO3- [extracellular] + prostaglandin I2 [cytosol] | several | - | - | -
HMR_1309 | prostaglandin I2 [cytosol] <-> prostaglandin I2 [endoplasmic reticulum] | several | - | - | -
Formation of Prostaglandin I2 | prostaglandin I2 <-> 15-Keto-Prostaglandin F2A | cytosol | - | - | 21962087
Transport of 15-Keto-Prostaglandin F2A, Lactate Antiport | L-lactate [extracellular] + 15-Keto-Prostaglandin F2A [cytosol] <-> L-lactate [cytosol] + 15-Keto-Prostaglandin F2A [extracellular] | several | 3.1.1.4 | - | 11997326
HMR_6018 | L-lactate [cytosol] + pyruvate [extracellular] <-> L-lactate [extracellular] + pyruvate [cytosol] | several | - | SLC16A5 or SLC16A7 or SLC16A1 or SLC16A6 or SLC16A4 or SLC16A8 | 12739169
HMR_5998 | H+ [extracellular] + L-lactate [extracellular] -> H+ [cytosol] + L-lactate [cytosol] | several | - | SLC16A5 or SLC16A7 or SLC16A1 or SLC16A6 or SLC16A4 or SLC16A8 | 12739169, 18305372
HMR_6033 | acetate [extracellular] + L-lactate [cytosol] <-> acetate [cytosol] + L-lactate [extracellular] | several | - | SLC16A5 or SLC16A7 or SLC16A1 or SLC16A6 or SLC16A4 or SLC16A8 | 12739169
HMR_6015 | acetate [cytosol] + pyruvate [extracellular] <-> acetate [extracellular] + pyruvate [cytosol] | several | - | SLC16A5 or SLC16A7 or SLC16A1 or SLC16A6 or SLC16A4 or SLC16A8 | 12739169
HMR_4935 | acetate [extracellular] + H+ [extracellular] -> acetate [cytosol] + H+ [cytosol] | several | - | SLC16A5 or SLC16A7 or SLC16A1 or SLC16A6 or SLC16A4 or SLC16A8 | 12107270, 12739169, 12829793, 17173541, 17245649, 18305372, 18375207, 8476015, 8557697, 9651205, 9786900
HMR_6031 | acetate [cytosol] + formate [extracellular] <-> acetate [extracellular] + formate [cytosol] | several | - | SLC16A5 or SLC16A7 or SLC16A1 or SLC16A6 or SLC16A4 or SLC16A8 | 12739169
HMR_6032 | acetate [cytosol] + propanoate [extracellular] <-> acetate [extracellular] + propanoate [cytosol] | several | - | SLC16A5 or SLC16A7 or SLC16A1 or SLC16A6 or SLC16A4 or SLC16A8 | 12739169
HMR_6034 | acetate [cytosol] + butyrate [extracellular] <-> acetate [extracellular] + butyrate [cytosol] | several | - | SLC16A5 or SLC16A7 or SLC16A1 or SLC16A6 or SLC16A4 or SLC16A8 | 12739169
HMR_6035 | acetate [cytosol] + retinoate [extracellular] <-> acetate [extracellular] + retinoate [cytosol] | several | - | SLC16A5 or SLC16A7 or SLC16A1 or SLC16A6 or SLC16A4 or SLC16A8 | 12739169
HMR_6020 | pyruvate [cytosol] + retinoate [extracellular] <-> pyruvate [extracellular] + retinoate [cytosol] | several | - | SLC16A5 or SLC16A7 or SLC16A1 or SLC16A6 or SLC16A4 or SLC16A8 | 12739169
HMR_4928 | H+ [extracellular] + pyruvate [extracellular] -> H+ [cytosol] + pyruvate [cytosol] | several | - | SLC16A5 or SLC16A7 or SLC16A1 or SLC16A6 or SLC16A4 or SLC16A8 | 12739169, 18305372
HMR_6016 | formate [cytosol] + pyruvate [extracellular] <-> formate [extracellular] + pyruvate [cytosol] | several | - | SLC16A5 or SLC16A7 or SLC16A1 or SLC16A6 or SLC16A4 or SLC16A8 | 12739169
HMR_6037 | formate [cytosol] + propanoate [extracellular] <-> formate [extracellular] + propanoate [cytosol] | several | - | SLC16A5 or SLC16A7 or SLC16A1 or SLC16A6 or SLC16A4 or SLC16A8 | 12739169
HMR_6038 | formate [extracellular] + L-lactate [cytosol] <-> formate [cytosol] + L-lactate [extracellular] | several | - | SLC16A5 or SLC16A7 or SLC16A1 or SLC16A6 or SLC16A4 or SLC16A8 | 12739169
HMR_6039 | butyrate [cytosol] + formate [extracellular] <-> butyrate [extracellular] + formate [cytosol] | several | - | SLC16A5 or SLC16A7 or SLC16A1 or SLC16A6 or SLC16A4 or SLC16A8 | 12739169
HMR_6043 | butyrate [cytosol] + propanoate [extracellular] <-> butyrate [extracellular] + propanoate [cytosol] | several | - | SLC16A5 or SLC16A7 or SLC16A1 or SLC16A6 or SLC16A4 or SLC16A8 | 12739169
HMR_6048 | butyrate [extracellular] + L-lactate [cytosol] <-> butyrate [cytosol] + L-lactate [extracellular] | several | - | SLC16A5 or SLC16A7 or SLC16A1 or SLC16A6 or SLC16A4 or SLC16A8 | 12739169
HMR_6051 | butyrate [cytosol] + retinoate [extracellular] <-> butyrate [extracellular] + retinoate [cytosol] | several | - | SLC16A5 or SLC16A7 or SLC16A1 or SLC16A6 or SLC16A4 or SLC16A8 | 12739169
Butyrate Transport by Smct1 | butyrate [extracellular] + Na+ [extracellular] <-> butyrate [cytosol] + Na+ [cytosol] | several | - | SLC5A8 | -
Butyrate Mitochondrial Transport via Proton Symport, Reversible | butyrate [cytosol] + H+ [cytosol] <-> H+ [mitochondria] + butyrate [mitochondria] | several | - | SLC16A1 | -
Butyrate Transport via Proton Symport, Reversible | butyrate [extracellular] + H+ [extracellular] <-> butyrate [cytosol] + H+ [cytosol] | several | - | SLC16A1 | 10510291, 11827462, 12739169, 7835905, 8476015, 9508842, 9649795, 9824713
HMR_6040 | formate [cytosol] + retinoate [extracellular] <-> formate [extracellular] + retinoate [cytosol] | several | - | SLC16A5 or SLC16A7 or SLC16A1 or SLC16A6 or SLC16A4 or SLC16A8 | 12739169
HMR_6044 | propanoate [cytosol] + retinoate [extracellular] <-> propanoate [extracellular] + retinoate [cytosol] | several | - | SLC16A5 or SLC16A7 or SLC16A1 or SLC16A6 or SLC16A4 or SLC16A8 | 12739169
HMR_6017 | propanoate [cytosol] + pyruvate [extracellular] <-> propanoate [extracellular] + pyruvate [cytosol] | several | - | SLC16A5 or SLC16A7 or SLC16A1 or SLC16A6 or SLC16A4 or SLC16A8 | 12739169
HMR_6042 | L-lactate [cytosol] + propanoate [extracellular] <-> L-lactate [extracellular] + propanoate [cytosol] | several | - | SLC16A5 or SLC16A7 or SLC16A1 or SLC16A6 or SLC16A4 or SLC16A8 | 12739169
HMR_6049 | L-lactate [cytosol] + retinoate [extracellular] <-> L-lactate [extracellular] + retinoate [cytosol] | several | - | SLC16A5 or SLC16A7 or SLC16A1 or SLC16A6 or SLC16A4 or SLC16A8 | 12739169
HMR_8515 | L-lactate [extracellular] + Na+ [extracellular] -> L-lactate [cytosol] + Na+ [cytosol] | several | - | SLC5A8 | -
HMR 9622 | L-lactate [cytosol] + urate [extracellular] -> L-lactate [extracellular] + urate [cytosol] | several | - | SLC22A12 | -
Transport of Prostaglandin A2, Lactate Antiport | L-lactate [extracellular] + prostaglandin A2 [cytosol] <-> L-lactate [cytosol] + prostaglandin A2 [extracellular] | several | - | - | 11997326
HMR_5411 | H+ [cytosol] + L-lactate [cytosol] <-> H+ [mitochondria] + L-lactate [mitochondria] | several | - | SLC16A1 | 12811560, 18305372
HMR_3007 | H+ [cytosol] + L-lactate [cytosol] <-> H+ [peroxisome] + L-lactate [peroxisome] | several | - | SLC16A1 | 12739169, 18305372
Lactate Transport | L-lactate [peroxisome] -> L-lactate [cytosol] | several | - | - | -
Transport of L-Lactate via Diffusion, Mitochondrial | L-lactate [cytosol] -> L-lactate [mitochondria] | several | 2.3.1.21 | AQP9 | 12096044, 16126913, 9733774
Transport of Prostaglandin J2, Lactate Antiport | L-lactate [extracellular] + prostaglandin J2 [cytosol] <-> L-lactate [cytosol] + prostaglandin J2 [extracellular] | several | - | - | 11997326
Transport of Prostaglandin E3, Lactate Antiport | L-lactate [extracellular] + prostaglandin E3 [cytosol] <-> L-lactate [cytosol] + prostaglandin E3 [extracellular] | several | - | - | 11997326
Transport of 6-Oxo-Prostaglandin F1Alpha, Lactate Antiport | 6-oxo-prostaglandin F1alpha [cytosol] + L-lactate [extracellular] <-> L-lactate [cytosol] + 6-oxo-prostaglandin F1alpha [extracellular] | several | - | - | 11997326
Transport of 15-Deoxy-Pgd2, Antiport with Lactate | 15-deoxy-PGD2 [cytosol] + L-lactate [extracellular] <-> L-lactate [cytosol] + 15-deoxy-PGD2 [extracellular] | several | - | - | 11997326
HMR_6269 | prostaglandin E3 [cytosol] <-> prostaglandin E3 [extracellular] | several | - | - | 12883891, 12856180, 11023036, 1554704, 18021224, 4553030, 793184, 8725559, 8781017, 12739169
Transport of Prostaglandin J2, Diffusion | prostaglandin J2 [cytosol] <-> prostaglandin J2 [extracellular] | several | - | - | -
HMR_6260 | prostaglandin A2 [cytosol] <-> prostaglandin A2 [extracellular] | several | - | - | 12883891, 12856180, 11023036, 1554704, 18021224, 4553030, 793184, 8725559, 8781017, 12739169
HMR_5446 | ATP [cytosol] + H2O [cytosol] + urate [cytosol] -> ADP [cytosol] + H+ [cytosol] + Pi [cytosol] + urate [extracellular] | several | - | ABCC4 | 16586096
HMR_9198 | urate [extracellular] -> urate [cytosol] | several | - | SLC2A9 | -
HMR_8721 | retinoate [cytosol] <-> retinoate [extracellular] | several | - | - | -
HMR_8722 | retinoate [cytosol] -> retinoate [endoplasmic reticulum] | several | - | - | -
Retinoate Transport, Nuclear | retinoate [cytosol] <-> retinoate [nucleus] | several | 1.5.1.12 | - | 1503811
Propionate Transport, Diffusion | propanoate [cytosol] -> propanoate [mitochondria] | several | - | - | 8135845